One subsystem of EMBL GEMs Lacinutrix mariniflava AKS432, a genome-scale metabolic model of Lacinutrix mariniflava AKS432: 7 reactions and 7 genes.
The model file names no subsystems; reactions are grouped by the subsystem or pathway that their identifiers have in BiGG, VMH, KEGG or MetaCyc, so a group may be only a fragment of its pathway.

1. Acetyl CoA C acyltransferase  decanoyl CoA, EC 2.3.1.16
   Acetyl-CoA + Decanoyl CoA <-> 3-Oxododecanoyl-CoA + CoA  (cytosol)
   Genes: WP_055448418.1

2. Acetyl CoA C acyltransferase  dodecanoyl CoA
   Acetyl-CoA + Dodecanoyl CoA n C120CoA <-> 3-Oxotetradecanoyl-CoA + CoA  (cytosol)
   Genes: WP_055448418.1

3. Acyl CoA dehydrogenase  2 methylbutnoyl CoA, EC 1.3.99.2
   O2 + 2 2-Methylbutanoyl-CoA -> 2 H2O + 2 Trans-2-Methylbut-2-enoyl-CoA  (cytosol)
   Genes: WP_055448222.1 or WP_055448417.1

4. Acyl CoA dehydrogenase  decanoyl CoA, EC 1.1.1, 1.3.99.3
   NAD+ + Decanoyl CoA <-> Trans-Dec-2-enoyl-CoA + H+ + NADH  (cytosol)
   Genes: WP_055448104.1

5. Acyl CoA dehydrogenase  dodecanoyl CoA
   NAD+ + Dodecanoyl CoA n C120CoA <-> H+ + NADH + Trans Dodec 2 enoyl CoA  (cytosol)
   Genes: WP_055448104.1

6. 3 hydroxyacyl CoA dehydrogenase
   NAD+ + 3-Hydroxy-2-methylpropanoate -> H+ + NADH + S Methylmalonate semialdehyde  (cytosol)
   Genes: WP_055448419.1

7. B-ketoacyl synthetase (n-C14:0), EC 2.3.1.41
   Acetyl-CoA + 17 H+ + 6 Malonyl-CoA + 12 NADPH -> 6 CO2 + 7 CoA + 5 H2O + 12 NADP+ + Tetradecanoate (n-C14:0)  (cytosol)
   Genes: WP_055447195.1 and WP_055447822.1

Subsystem: Lipids